A KEGG organism pathway
Organism: Buttiauxella ferragutiae (Prokaryotes > Bacteria > Enterobacteria > Buttiauxella)
Genes are placed on KEGG's reference pathway by orthology. The organism may not use every step.

## Reaction sequence 1 (genes listed for only part of it)
Step 1: L-Aspartate => 4-Phospho-L-aspartate. ATP + L-Aspartate <=> ADP + 4-Phospho-L-aspartate (R00480, EC 2.7.2.4). Catalysed by aspartate kinase: lysC (MNO13_22945); bifunctional aspartokinase / homoserine dehydrogenase 1: thrA (MNO13_03185); bifunctional aspartokinase / homoserine dehydrogenase 2: MNO13_23755.
Step 2: 4-Phospho-L-aspartate => L-Aspartate 4-semialdehyde. L-Aspartate 4-semialdehyde + Orthophosphate + NADP+ <=> 4-Phospho-L-aspartate + NADPH + H+ (R02291, EC 1.2.1.11). Catalysed by aspartate-semialdehyde dehydrogenase: asd (MNO13_01380).
Step 3: L-Aspartate 4-semialdehyde <=> L-Homoserine. L-Homoserine + NAD+ <=> L-Aspartate 4-semialdehyde + NADH + H+ (R01773, EC 1.1.1.3). Catalysed by bifunctional aspartokinase / homoserine dehydrogenase 1: thrA; bifunctional aspartokinase / homoserine dehydrogenase 2: MNO13_23755. Alternatively: L-Homoserine + NADP+ <=> L-Aspartate 4-semialdehyde + NADPH + H+ (R01775, EC 1.1.1.3). Catalysed by bifunctional aspartokinase / homoserine dehydrogenase 1: thrA; bifunctional aspartokinase / homoserine dehydrogenase 2: MNO13_23755.
Step 4: L-Homoserine <=> O-Succinyl-L-homoserine. Succinyl-CoA + L-Homoserine <=> CoA + O-Succinyl-L-homoserine (R01777, EC 2.3.1.46). Catalysed by homoserine O-succinyltransferase/O-acetyltransferase: metA (MNO13_23000).
Step 5: O-Succinyl-L-homoserine => L-Cystathionine. O-Succinyl-L-homoserine + L-Cysteine <=> L-Cystathionine + Succinate (R03260, EC 2.5.1.48). Catalysed by cystathionine gamma-synthase: metB (MNO13_23760).
Step 6: From the product of step 3: L-Homoserine => O-Phospho-L-homoserine. ATP + L-Homoserine <=> ADP + O-Phospho-L-homoserine (R01771, EC 2.7.1.39). Catalysed by homoserine kinase: thrB (MNO13_03190).
Step 7: O-Phospho-L-homoserine => L-Cystathionine. Reaction R13363. No gene is listed for this step.
Step 8: L-Cystathionine => L-Homocysteine. L-Cystathionine + H2O <=> L-Homocysteine + Ammonia + Pyruvate (R01286, EC 4.4.1.13). Catalysed by cysteine-S-conjugate beta-lyase: metC (MNO13_20585); cysteine-S-conjugate beta-lyase: MNO13_10640, MNO13_13900.
Step 9: L-Homocysteine => L-Methionine. 5-Methyltetrahydrofolate + L-Homocysteine <=> Tetrahydrofolate + L-Methionine (R00946, EC 2.1.1.13). Catalysed by 5-methyltetrahydrofolate--homocysteine methyltransferase: metH (MNO13_22975). Alternatively: 5-Methyltetrahydropteroyltri-L-glutamate + L-Homocysteine <=> Tetrahydropteroyltri-L-glutamate + L-Methionine (R04405, EC 2.1.1.14). Catalysed by 5-methyltetrahydropteroyltriglutamate--homocysteine methyltransferase: metE (MNO13_23340).

## Reaction sequence 2
Step 1: L-Serine <=> O-Acetyl-L-serine. L-Serine + Acetyl-CoA <=> O-Acetyl-L-serine + CoA (R00586, EC 2.3.1.30). Catalysed by serine O-acetyltransferase: cysE (MNO13_23890).
Step 2: O-Acetyl-L-serine + Hydrogen sulfide => L-Cysteine. O-Acetyl-L-serine + Hydrogen sulfide <=> L-Cysteine + Acetate (R00897, EC 2.5.1.47). Catalysed by cysteine synthase: cysK (MNO13_06290), MNO13_18955.

## Reaction sequence 3 (genes listed for only part of it)
Step 1: L-Methionine => S-Adenosyl-L-methionine. Orthophosphate + Diphosphate + S-Adenosyl-L-methionine <=> ATP + L-Methionine + H2O (R00177, EC 2.5.1.6). Catalysed by S-adenosylmethionine synthetase: metK (MNO13_03630), metK (MNO13_13010).
Step 2: S-Adenosyl-L-methionine => S-Adenosyl-L-homocysteine. Reaction R10404. No gene is listed for this step.
Step 3: S-Adenosyl-L-homocysteine => S-Ribosyl-L-homocysteine. S-Adenosyl-L-homocysteine + H2O <=> S-Ribosyl-L-homocysteine + Adenine (R00194, EC 3.2.2.9). Catalysed by adenosylhomocysteine nucleosidase: MNO13_15095, mtnN (MNO13_19835).
Step 4: S-Ribosyl-L-homocysteine => L-Homocysteine. S-Ribosyl-L-homocysteine <=> (S)-4,5-Dihydroxypentane-2,3-dione + L-Homocysteine (R01291, EC 4.4.1.21). Catalysed by S-ribosylhomocysteine lyase: luxS (MNO13_04810).
Step 5: L-Homocysteine => L-Cystathionine. Reaction R10305. No gene is listed for this step.
Step 6: L-Cystathionine <=> L-Cysteine. Reaction R01001. No gene is listed for this step.

## Further reactions
5'-Methylthioadenosine => 5-Methylthio-D-ribose. 5'-Methylthioadenosine + H2O <=> Adenine + 5-Methylthio-D-ribose (R01401, EC 3.2.2.9). Catalysed by adenosylhomocysteine nucleosidase: MNO13_15095, mtnN.
5'-Methylthioadenosine => S-Methyl-5-thio-D-ribose 1-phosphate. 5'-Methylthioadenosine + Orthophosphate <=> Adenine + S-Methyl-5-thio-D-ribose 1-phosphate (R01402, EC 2.4.2.28). Catalysed by purine-nucleoside/S-methyl-5'-thioadenosine phosphorylase / adenosine deaminase: pgeF (MNO13_05375).
4-Methylthio-2-oxobutanoic acid => L-Methionine. 4-Methylthio-2-oxobutanoic acid + L-Glutamate <=> L-Methionine + 2-Oxoglutarate (R07396, EC 2.6.1.57). Catalysed by aromatic-amino-acid transaminase: tyrB (MNO13_22805).
S-Adenosyl-L-methionine => S-Adenosyl-L-homocysteine. S-Adenosyl-L-methionine + DNA cytosine <=> S-Adenosyl-L-homocysteine + 5-Methylcytosine in DNA (R04858, EC 2.1.1.37). Catalysed by DNA (cytosine-5)-methyltransferase 1: MNO13_08545.
L-Homoserine => O-Acetyl-L-homoserine. Acetyl-CoA + L-Homoserine <=> CoA + O-Acetyl-L-homoserine (R01776, EC 2.3.1.31). Catalysed by homoserine O-succinyltransferase/O-acetyltransferase: metA.
O-Acetyl-L-homoserine => L-Homocysteine. O-Acetyl-L-homoserine + Thiosulfate + Thioredoxin + H+ <=> L-Homocysteine + Sulfite + Thioredoxin disulfide + Acetate (R02026). Catalysed by cystathionine gamma-synthase: metB.
O-Acetyl-L-homoserine => L-Cystathionine. O-Acetyl-L-homoserine + L-Cysteine <=> L-Cystathionine + Acetate (R03217, EC 2.5.1.48). Catalysed by cystathionine gamma-synthase: metB.
O-Succinyl-L-homoserine => 2-Oxobutanoate. O-Succinyl-L-homoserine + H2O <=> 2-Oxobutanoate + Succinate + Ammonia (R00999, EC 2.5.1.48). Catalysed by cystathionine gamma-synthase: metB.
2-Oxobutanoate <=> (S)-2-Aminobutanoate. (S)-2-Aminobutanoate + 2-Oxoglutarate <=> 2-Oxobutanoate + L-Glutamate (R10991, EC 2.6.1.42). Catalysed by branched-chain amino acid aminotransferase: MNO13_23600.
(S)-2-Aminobutanoate => gamma-L-Glutamyl-L-2-aminobutyrate. ATP + L-Glutamate + (S)-2-Aminobutanoate <=> ADP + Orthophosphate + gamma-L-Glutamyl-L-2-aminobutyrate (R10993, EC 6.3.2.2). Catalysed by glutamate---cysteine ligase: gshA (MNO13_04805).
O-Succinyl-L-homoserine => L-Homocysteine. O-Succinyl-L-homoserine + Hydrogen sulfide <=> L-Homocysteine + Succinate (R01288, EC 2.5.1.48). Catalysed by cystathionine gamma-synthase: metB.
L-Cysteine <=> Pyruvate. L-Cysteine + H2O <=> Hydrogen sulfide + Pyruvate + Ammonia (R00782, EC 4.4.1.13, 4.4.1.28). Catalysed by cysteine-S-conjugate beta-lyase: metC; cysteine-S-conjugate beta-lyase: MNO13_10640, MNO13_13900; L-cysteine desulfidase: MNO13_18955.
3-Sulfino-L-alanine => 3-Sulfinylpyruvate. 3-Sulfino-L-alanine + 2-Oxoglutarate <=> 3-Sulfinylpyruvate + L-Glutamate (R02619, EC 2.6.1.1). Catalysed by aspartate aminotransferase: MNO13_16595.
Mercaptopyruvate => Pyruvate. Mercaptopyruvate + Thioredoxin <=> Hydrogen sulfide + Pyruvate + Thioredoxin disulfide (R03105, EC 2.8.1.2). Catalysed by thiosulfate/3-mercaptopyruvate sulfurtransferase: sseA (MNO13_05730), MNO13_10050.
L-Cysteine <=> Mercaptopyruvate. L-Cysteine + 2-Oxoglutarate <=> Mercaptopyruvate + Glutamate (R00896, EC 2.6.1.1). Catalysed by aspartate aminotransferase: MNO13_16595.
L-Cysteate <=> 3-Sulfopyruvate. L-Cysteate + 2-Oxoglutarate <=> 3-Sulfopyruvate + L-Glutamate (R02433, EC 2.6.1.1). Catalysed by aspartate aminotransferase: MNO13_16595.
L-Cysteine <=> D-Cysteine (R00903, EC 5.1.1.10). Catalysed by amino-acid racemase: MNO13_04220.
D-Cysteine => Pyruvate. D-Cysteine + H2O <=> Hydrogen sulfide + Ammonia + Pyruvate (R01874, EC 4.4.1.15). Catalysed by D-cysteine desulfhydrase: dcyD (MNO13_08825).
L-Cystine => Thiocysteine. L-Cystine + H2O <=> Pyruvate + Ammonia + Thiocysteine (R02408, EC 4.4.1.13). Catalysed by cysteine-S-conjugate beta-lyase: metC; cysteine-S-conjugate beta-lyase: MNO13_10640, MNO13_13900.
L-Serine => Dehydroalanine. L-Serine <=> Dehydroalanine + H2O (R00590, EC 4.3.1.17). Catalysed by L-serine dehydratase: MNO13_04450, sdaA (MNO13_11015).
O-Phospho-L-serine <=> 3-Phosphonooxypyruvate. O-Phospho-L-serine + 2-Oxoglutarate <=> 3-Phosphonooxypyruvate + L-Glutamate (R04173, EC 2.6.1.52). Catalysed by phosphoserine aminotransferase: serC (MNO13_16700).
3-Phosphonooxypyruvate <=> 3-Phospho-D-glycerate. 3-Phospho-D-glycerate + NAD+ <=> 3-Phosphonooxypyruvate + NADH + H+ (R01513, EC 1.1.1.95). Catalysed by D-3-phosphoglycerate dehydrogenase / 2-oxoglutarate reductase: serA (MNO13_03755).
O-Phospho-L-serine => L-Cysteine. O-Phospho-L-serine + Hydrogen sulfide <=> L-Cysteine + Orthophosphate (R07274, EC 2.5.1.47). Catalysed by cysteine synthase: cysK, MNO13_18955.
O-Acetyl-L-serine => S-Sulfo-L-cysteine. O-Acetyl-L-serine + Thiosulfate <=> S-Sulfo-L-cysteine + Acetate (R03132, EC 2.5.1.144). Catalysed by S-sulfo-L-cysteine synthase (O-acetyl-L-serine-dependent): cysM (MNO13_06255).
L-Methionine S-oxide => L-Methionine. L-Methionine + Thioredoxin disulfide + H2O <=> L-Methionine S-oxide + Thioredoxin (R02025, EC 1.8.4.14). Catalysed by L-methionine (R)-S-oxide reductase: MNO13_10915.
(2R)-3-Sulfolactate <=> 3-Sulfopyruvate. (2R)-3-Sulfolactate + NAD+ <=> 3-Sulfopyruvate + NADH + H+ (R07136, EC 1.1.1.37). Catalysed by malate dehydrogenase: mdh (MNO13_02240).

Name of this pathway: Cysteine and methionine metabolism - Buttiauxella ferragutiae
KEGG pathway bft00270
Class: Metabolism > Amino acid metabolism

## Modules complete in this genome
Cysteine biosynthesis, serine => cysteine (M00021)
Methionine biosynthesis, aspartate => homoserine => methionine (M00017)
